Organism: Acer truncatum
Source: MapMan bin assignment (PLAZA 5.0)

Genes assigned to this bin (2):
- Atru.chr1.1452
- Atru.chr1.1464

MapMan bin: Amino acid metabolism > biosynthesis > glutamate family > glutamate-derived amino acids > proline > main pathway > pyrroline-5-carboxylate reductase
Identifier: 4.1.1.1.4.1.2
Parent bin: Amino acid metabolism > biosynthesis > glutamate family > glutamate-derived amino acids > proline > main pathway
